Organism: Tarenaya hassleriana
Source: MapMan bin assignment (PLAZA 5.0)

Genes assigned to this bin (1):
- THA.LOC104820746

MapMan bin: RNA processing > pre-mRNA splicing > U12-type-intron-specific minor spliceosome > U11 small nuclear ribonucleoprotein particle (snRNP) > protein factor (U11-48K)
Identifier: 16.2.4.1.2
Parent bin: RNA processing > pre-mRNA splicing > U12-type-intron-specific minor spliceosome > U11 small nuclear ribonucleoprotein particle (snRNP)
